Murein Recycling in Alcanivorax borkumensis SK2
Subsystem of EMBL GEMs Alcanivorax borkumensis SK2, a genome-scale metabolic model of Alcanivorax borkumensis SK2. It holds 25 reactions and 19 genes.
The model file names no subsystems; reactions are grouped by the subsystem or pathway that their identifiers have in BiGG, VMH, KEGG or MetaCyc, so a group may be only a fragment of its pathway.

reaction | equation | compartment | EC | gene rule | PMID
Murein D,D-endopeptidase (murein5px4p) (periplasm) | H2O + Two disacharide linked murein units, pentapeptide crosslinked tetrapeptide (A2pm->D-ala) (middle of chain) -> Two linked disacharide pentapeptide and tetrapeptide murein units (uncrosslinked, middle of chain) | periplasm | - | WP_011589244.1 | -
Murein D,D-endopeptidase (murein4px4px4p) (periplasm) | H2O + Three disacharide linked murein units (tetrapeptide crosslinked tetrapeptide (A2pm->D-ala) & tetrapeptide corsslinked tetrapeptide (A2pm->D-ala)) (middle of chain) -> Three disacharide linked murein units (tetrapeptide crosslinked tetrapeptide (A2pm->D-ala), one uncrosslinked tetrapaptide) (middle of chain) | periplasm | - | WP_011589244.1 | -
Murein lytic transglycosylase (murein4px4p4p) (periplasm) | Three disacharide linked murein units (tetrapeptide crosslinked tetrapeptide (A2pm->D-ala), one uncrosslinked tetrapaptide) (middle of chain) -> N-Acetyl-D-glucosamine(anhydrous)N-Acetylmuramyl-tetrapeptide + Two disacharide linked murein units, tetrapeptide corsslinked tetrapeptide (A2pm->D-ala) (middle of chain) | periplasm | - | WP_011588068.1 or WP_011588504.1 or WP_011588706.1 or WP_011588868.1 or WP_011589236.1 | -
GlcNAc-anhMurNAc tetrapeptide transport in via proton symport (periplasm) | N-Acetyl-D-glucosamine(anhydrous)N-Acetylmuramyl-tetrapeptide [periplasm] + H+ [periplasm] -> N-Acetyl-D-glucosamine(anhydrous)N-Acetylmuramyl-tetrapeptide [cytosol] + H+ [cytosol] | several | - | WP_011587915.1 | -
N-Acetyl-D-glucosamine(anhydrous)N-Acetylmuramyl-tetrapeptide amidase | N-Acetyl-D-glucosamine(anhydrous)N-Acetylmuramyl-tetrapeptide + H2O -> L-alanine-D-glutamate-meso-2,6-diaminoheptanedioate-D-alanine + N-Acetyl-D-glucosamine(anhydrous)N-Acetylmuramic acid | cytosol | - | WP_011587905.1 | -
UDP-N-acetylmuramate:L-alanyl-gamma-D-glutamyl-meso-diaminopimelate-D-alanine ligase | L-alanine-D-glutamate-meso-2,6-diaminoheptanedioate-D-alanine + ATP + UDP-N-acetylmuramate -> ADP + H+ + Phosphate + UDP-N-acetylmuramoyl-L-alanyl-D-gamma-glutamyl-meso-2,6-diaminopimelate-D-alanine | cytosol | - | WP_011589253.1 | -
UDP-N-acetylmuramoyl-L-alanyl-D-gamma-glutamyl-meso-2,6-diaminopimelate-D-alanine L,D-carboxypeptidase | H2O + UDP-N-acetylmuramoyl-L-alanyl-D-gamma-glutamyl-meso-2,6-diaminopimelate-D-alanine -> D-Alanine + UDP-N-acetylmuramoyl-L-alanyl-D-gamma-glutamyl-meso-2,6-diaminopimelate | cytosol | - | - | -
N-Acetyl-D-glucosamine(anhydrous)N-Acetylmuramyl beta -1,4-N-acetylglucosaminidase | N-Acetyl-D-glucosamine(anhydrous)N-Acetylmuramic acid + H2O -> N-Acetyl-D-glucosamine + 1,6-anhydrous-N-Acetylmuramate | cytosol | - | WP_011588302.1 | -
N-acetylglucosamine kinase | N-Acetyl-D-glucosamine + ATP -> N-Acetyl-D-glucosamine 6-phosphate + ADP + H+ | cytosol | 2.7.1.59 | - | -
1,6-anhydrous-N-Acetylmuramate kinase | 1,6-anhydrous-N-Acetylmuramate + ATP + H2O -> N-acetylmuramate 6-phosphate + ADP + H+ | cytosol | - | WP_011587659.1 | -
N-Acetyl-D-glucosamine(anhydrous)N-Acetylmuramyl-tetrapeptide beta -1,4-N-acetylglucosaminidase | N-Acetyl-D-glucosamine(anhydrous)N-Acetylmuramyl-tetrapeptide + H2O -> N-Acetyl-D-glucosamine + 1,6-anhydrous-N-Acetylmuramyl-tetrapeptide | cytosol | - | WP_011588302.1 | -
Anhydrous-N-Acetylmuramyl-tetrapeptide amidase | 1,6-anhydrous-N-Acetylmuramyl-tetrapeptide + H2O -> L-alanine-D-glutamate-meso-2,6-diaminoheptanedioate-D-alanine + 1,6-anhydrous-N-Acetylmuramate | cytosol | - | WP_011587905.1 | -
Murein D,D-endopeptidase (murein4px4p) (periplasm) | H2O + Two disacharide linked murein units, tetrapeptide corsslinked tetrapeptide (A2pm->D-ala) (middle of chain) -> Two linked disacharide tetrapeptide murein units (uncrosslinked, middle of chain) | periplasm | - | WP_011589244.1 | -
Murein lytic transglycosylase (murein4p4p) (periplasm) | Two linked disacharide tetrapeptide murein units (uncrosslinked, middle of chain) -> 2 N-Acetyl-D-glucosamine(anhydrous)N-Acetylmuramyl-tetrapeptide | periplasm | - | WP_011588068.1 or WP_011588504.1 or WP_011588706.1 or WP_011588868.1 or WP_011589236.1 | -
Murein L,D-endopeptidase (murein5px3p) (periplasm) | H2O + Two disacharide linked murein units, pentapeptide corsslinked tripeptide (A2pm->A2pm) (middle of chain) -> Two linked disacharide pentapeptide and tripeptide murein units (uncrosslinked, middle of chain) | periplasm | - | WP_011587660.1 or WP_011587891.1 or WP_011588347.1 or WP_011588474.1 or WP_011589550.1 or WP_011589835.1 or WP_011589836.1 | -
Murein lytic transglycosylase (murein4p3p) (periplasm) | Two linked disacharide tetrapeptide and tripeptide murein units (uncrosslinked, middle of chain) -> N-Acetyl-D-glucosamine(anhydrous)N-Acetylmuramyl-tripeptide + N-Acetyl-D-glucosamine(anhydrous)N-Acetylmuramyl-tetrapeptide | periplasm | - | WP_011588068.1 or WP_011588504.1 or WP_011588706.1 or WP_011588868.1 or WP_011589236.1 | -
N-Acetyl-D-glucosamine(anhydrous)N-Acetylmuramyl-tripeptide amidase (periplasm) | N-Acetyl-D-glucosamine(anhydrous)N-Acetylmuramyl-tripeptide + H2O -> L-alanine-D-glutamate-meso-2,6-diaminoheptanedioate + N-Acetyl-D-glucosamine(anhydrous)N-Acetylmuramic acid | periplasm | - | WP_011589482.1 | -
Tripeptide (LalaDgluMdap) transport via ABC system (periplasm) | ATP [cytosol] + H2O [cytosol] + L-alanine-D-glutamate-meso-2,6-diaminoheptanedioate [periplasm] -> L-alanine-D-glutamate-meso-2,6-diaminoheptanedioate [cytosol] + ADP [cytosol] + H+ [cytosol] + Phosphate [cytosol] | several | - | - | -
UDP-N-acetylmuramate:L-alanyl-gamma-D-glutamyl-meso-diaminopimelate ligase | L-alanine-D-glutamate-meso-2,6-diaminoheptanedioate + ATP + UDP-N-acetylmuramate -> ADP + H+ + Phosphate + UDP-N-acetylmuramoyl-L-alanyl-D-gamma-glutamyl-meso-2,6-diaminopimelate | cytosol | - | WP_011589253.1 | -
GlcNAc-anhMurNAc transport in via proton symport (periplasm) | N-Acetyl-D-glucosamine(anhydrous)N-Acetylmuramic acid [periplasm] + H+ [periplasm] -> N-Acetyl-D-glucosamine(anhydrous)N-Acetylmuramic acid [cytosol] + H+ [cytosol] | several | - | WP_011587915.1 | -
GlcNAc-anhMurNAc tripeptide transport in via proton symport (periplasm) | N-Acetyl-D-glucosamine(anhydrous)N-Acetylmuramyl-tripeptide [periplasm] + H+ [periplasm] -> N-Acetyl-D-glucosamine(anhydrous)N-Acetylmuramyl-tripeptide [cytosol] + H+ [cytosol] | several | - | WP_011587915.1 | -
N-Acetyl-D-glucosamine(anhydrous)N-Acetylmuramyl-tripeptide amidase | N-Acetyl-D-glucosamine(anhydrous)N-Acetylmuramyl-tripeptide + H2O -> L-alanine-D-glutamate-meso-2,6-diaminoheptanedioate + N-Acetyl-D-glucosamine(anhydrous)N-Acetylmuramic acid | cytosol | - | WP_011587905.1 | -
N-Acetyl-D-glucosamine(anhydrous)N-Acetylmuramyl-tripeptide beta -1,4-N-acetylglucosaminidase | N-Acetyl-D-glucosamine(anhydrous)N-Acetylmuramyl-tripeptide + H2O -> N-Acetyl-D-glucosamine + 1,6-anhydrous-N-Acetylmuramyl-tripeptide | cytosol | - | WP_011588302.1 | -
Anhydrous-N-Acetylmuramyl-tripeptide amidase | 1,6-anhydrous-N-Acetylmuramyl-tripeptide + H2O -> L-alanine-D-glutamate-meso-2,6-diaminoheptanedioate + 1,6-anhydrous-N-Acetylmuramate | cytosol | - | WP_011587905.1 | -
Murein lytic transglycosylase (murein3p3p) (periplasm) | Two linked disacharide tripeptide murein units (uncrosslinked, middle of chain) -> 2 N-Acetyl-D-glucosamine(anhydrous)N-Acetylmuramyl-tripeptide | periplasm | - | WP_011588068.1 or WP_011588504.1 or WP_011588706.1 or WP_011588868.1 or WP_011589236.1 | -